Protein translocation > peroxisome > PEX19 insertion system > chaperone component PEX19
Sequoiadendron giganteum, MapMan bin assignment (PLAZA 5.0)

Identifier: 23.4.2.1
Parent bin: Protein translocation > peroxisome > PEX19 insertion system

Genes assigned to this bin (1):
- SEGI_17945
